UMP biosynthesis via salvage pathway in Saprolegnia diclina VS20

Class: Pyrimidine metabolism. Proteins placed by automatic annotation (unreviewed entries).

Sub-pathway: UMP from uridine
Step 1 of 1: uridine/cytidine kinase (EC 2.7.1.48). Genes: SDRG_04660 (T0S029)
  uridine + ATP = UMP + ADP + H(+) [RHEA:16825]
  cytidine + ATP = CMP + ADP + H(+) [RHEA:24674]

Not placed at a step:
Other members. Genes: SDRG_00576 (T0SIQ4)
